Organism: Dioscorea dumetorum
Source: MapMan bin assignment (PLAZA 5.0)

Sensing and signalling (5):
DDU538G0004, DDU565G0039, DDU775G0280, DDU613G0171, DDU766G0012

MapMan bin: External stimuli response > carbon dioxide
Identifier: 26.2
Parent bin: External stimuli response
Child terms with annotated genes: External stimuli response > carbon dioxide > sensing and signalling (5)
